gluconeogenesis III in Minicystis rosea
Subsystem of Minicystis-rosea (paromita98/RECONSTRUCTION-OF-GENOME-SCALE-METABOLIC-MODEL), a genome-scale metabolic model of Minicystis rosea. It holds 25 reactions and 11 genes.

1. D-Glucose-6-phosphate phosphohydrolase (rxn00220_c0), EC 3.1.3.58, 3.1.3.9
   H2O + D-glucose-6-phosphate -> D-Glucose + Phosphate  (cytosol)

2. (S)-malate:NAD+ oxidoreductase (rxn00248_c0), EC 1.1.1.37
   NAD + L-Malate <-> H+ + NADH + Oxaloacetate  (cytosol)
   Genes: NZ_CP016211_1_13139502_13138576

3. GTP:oxaloacetate carboxy-lyase (adding GTP;phosphoenolpyruvate-forming) (rxn00305_c0), EC 4.1.1.32
   Oxaloacetate + GTP -> CO2 + Phosphoenolpyruvate + GDP  (cytosol)
   Genes: NZ_CP016211_1_4384917_4383142

4. 2-phospho-D-glycerate hydro-lyase (phosphoenolpyruvate-forming) (rxn00459_c0), EC 4.2.1.11
   2-Phospho-D-glycerate <-> H2O + Phosphoenolpyruvate  (cytosol)
   Genes: NZ_CP016211_1_12162147_12163412

5. ITP:oxaloacetate carboxy-lyase (adding ITP; phosphoenolpyruvate-forming) (rxn00519_c0), EC 4.1.1.32
   Oxaloacetate + ITP -> CO2 + Phosphoenolpyruvate + IDP  (cytosol)
   Genes: NZ_CP016211_1_4384917_4383142

6. Pyruvate:carbon-dioxide ligase (ADP-forming) (rxn00250_c0), EC 6.4.1.1
   Pyruvate + ATP + H2CO3 -> H+ + ADP + Phosphate + Oxaloacetate  (cytosol)

7. D-Fructose-1,6-bisphosphate 1-phosphohydrolase (rxn00549_c0), EC 3.1.3.11
   H2O + D-fructose-1,6-bisphosphate -> Phosphate + D-fructose-6-phosphate  (cytosol)
   Genes: NZ_CP016211_1_13968167_13969147

8. D-glucose-6-phosphate aldose-ketose-isomerase (rxn00558_c0), EC 5.3.1.9
   D-glucose-6-phosphate <-> D-fructose-6-phosphate  (cytosol)
   Genes: NZ_CP016211_1_420588_422153

9. beta-D-Glucose 6-phosphate ketol-isomerase (rxn02380_c0), EC 5.3.1.9
   beta-D-Glucose 6-phosphate <-> D-fructose-6-phosphate  (cytosol)
   Genes: NZ_CP016211_1_420588_422153

10. D-fructose-1,6-bisphosphate D-glyceraldehyde-3-phosphate-lyase (glycerone-phosphate-forming) (rxn00786_c0), EC 4.1.2.13, 4.1.2.7
   D-fructose-1,6-bisphosphate <-> Glycerone-phosphate + Glyceraldehyde3-phosphate  (cytosol)

11. D-glyceraldehyde-3-phosphate aldose-ketose-isomerase (rxn00747_c0), EC 5.3.1.1
   Glyceraldehyde3-phosphate <-> Glycerone-phosphate  (cytosol)
   Genes: NZ_CP016211_1_5017400_5016648 or NZ_CP016211_1_8637479_8638228

12. Sedoheptulose 1,7-bisphosphate D-glyceraldehyde-3-phosphate-lyase (rxn01334_c0), EC 4.1.2.13, 4.1.2.7
   Sedoheptulose 1,7-bisphosphate <-> Glycerone-phosphate + D-Erythrose4-phosphate  (cytosol)

13. D-Fructose 1-phosphate D-glyceraldehyde-3-phosphate-lyase (rxn01870_c0), EC 4.1.2.13, 4.1.2.7
   D-fructose-1-phosphate <-> Glycerone-phosphate + D-Glyceraldehyde  (cytosol)

14. beta-D-fructose-1,6-bisphosphate D-glyceraldehyde-3-phosphate-lyase (glycerone-phosphate-forming) (rxn15116_c0), EC 4.1.2.13, 4.1.2.7
   1,6-di-O-phosphonato-beta-D-fructofuranose <-> Glycerone-phosphate + Glyceraldehyde3-phosphate  (cytosol)

15. D-Glyceraldehyde-3-phosphate:NAD+ oxidoreductase(phosphorylating) (rxn00781_c0), EC 1.2.1.12
   Phosphate + NAD + Glyceraldehyde3-phosphate <-> H+ + NADH + 1,3-Bisphospho-D-glycerate  (cytosol)
   Genes: NZ_CP016211_1_8635201_8636202

16. ATP:3-phospho-D-glycerate 1-phosphotransferase (rxn01100_c0), EC 2.7.2.3
   3-Phosphoglycerate + ATP <-> ADP + 1,3-Bisphospho-D-glycerate  (cytosol)
   Genes: NZ_CP016211_1_8636286_8637449

17. 2,3-bisphospho-D-glycerate 2-phosphohydrolase (rxn01104_c0), EC 5.4.2.11, 3.1.3.13
   H2O + DPG -> 2 H+ + 3-Phosphoglycerate + Phosphate  (cytosol)
   Genes: NZ_CP016211_1_3157347_3156610

18. 2-Phospho-D-glycerate 2,3-phosphomutase (rxn01106_c0), EC 5.4.2.11, 3.1.3.13
   2-Phospho-D-glycerate <-> 3-Phosphoglycerate  (cytosol)
   Genes: NZ_CP016211_1_3157347_3156610 or NZ_CP016211_1_8101560_8099986

19. alpha-D-Glucose 6-phosphate ketol-isomerase (rxn01977_c0), EC 5.3.1.9
   D-glucose-6-phosphate <-> beta-D-Glucose 6-phosphate  (cytosol)
   Genes: NZ_CP016211_1_420588_422153

20. D-Glucose-6-phosphate phosphohydrolase (rxn19814_c0), EC 3.1.3.58, 3.1.3.9
   H2O + beta-D-Glucose 6-phosphate -> beta-D-Glucose + Phosphate  (cytosol)

21. 3-Phospho-D-erythronate hydro-lyase (rxn02936_c0), EC 4.2.1.11
   3-Phospho-D-erythronate <-> H2O + Phosphoenol-4-deoxy-3-tetrulosonate  (cytosol)
   Genes: NZ_CP016211_1_12162147_12163412

22. alpha-D-Glucose 6-phosphate phosphohydrolase (rxn15250_c0), EC 3.1.3.58, 3.1.3.9
   H2O + 6-O-phosphonato-alpha-D-glucopyranose -> Phosphate + ALPHA-D-GLUCOSE  (cytosol)

23. alpha-D-Glucose 6-phosphate ketol-isomerase (rxn15364_c0), EC 5.3.1.9
   6-O-phosphonato-alpha-D-glucopyranose <-> 6-O-phosphonato-beta-D-fructofuranose  (cytosol)
   Genes: NZ_CP016211_1_420588_422153

24. beta-D-Fructose 1,6-bisphosphate 1-phosphohydrolase (rxn15494_c0), EC 3.1.3.11
   H2O + 1,6-di-O-phosphonato-beta-D-fructofuranose -> Phosphate + 6-O-phosphonato-beta-D-fructofuranose  (cytosol)
   Genes: NZ_CP016211_1_13968167_13969147

25. Fructose-bisphosphatase (rxn33589_c0), EC 3.1.3.11
   H2O + 1,6-di-O-phosphonato-beta-D-fructofuranose -> Phosphate + D-fructose-6-phosphate  (cytosol)
   Genes: NZ_CP016211_1_13968167_13969147